Carbon fixation in photosynthetic organisms in Enterobacter dykesii
Subsystem of 2797506.3 (emmamglass/ProbioticsAndWomensHealth), a genome-scale metabolic model of Enterobacter dykesii. It holds 3 reactions and 9 genes.
The model file names no subsystems; reactions are grouped by the subsystem or pathway that their identifiers have in BiGG, VMH, KEGG or MetaCyc, so a group may be only a fragment of its pathway.
The model names genes by KEGG entries, such as apv:Apar_0129. These are probably homologs, not this organism's own genes.

- D-fructose-6-phosphate + Glyceraldehyde3-phosphate <-> D-Erythrose4-phosphate + D-Xylulose5-phosphate in the cytosol. Transketolase, Putative (EC 2.2.1.1), encoded by apv:Apar_0129 or enx:NI40_018275 or eau:DI57_03095 or eau:DI57_03675 or enx:NI40_015635.
- Glycerone-phosphate + D-Erythrose4-phosphate <-> Sedoheptulose 1,7-bisphosphate in the cytosol. Sedoheptulose 1,7-Bisphosphate D-Glyceraldehyde-3-Phosphate-Lyase (EC 4.1.2.-, 4.1.2.13), encoded by eau:DI57_04430 or eau:DI57_16820 or ecln:ECNIH4_04340.
- ATP + D-Ribulose5-phosphate <-> D-Ribulose 1,5-bisphosphate + ADP + H+ in the cytosol. 5-phosphoribulose kinase (EC 2.7.1.19), encoded by eau:DI57_20275.